L-methionine biosynthesis via salvage pathway in Penicillium solitum

Class: Amino-acid biosynthesis. Proteins placed by automatic annotation (unreviewed entries).

Sub-pathway: S-methyl-5-thio-alpha-D-ribose 1-phosphate from S-methyl-5'-thioadenosine (phosphorylase route)
Step 1 of 1: S-methyl-5'-thioadenosine phosphorylase (EC 2.4.2.28). Genes: PENSOL_c075G03210 (A0A1V6QFE9)
  S-methyl-5'-thioadenosine + phosphate = 5-(methylsulfanyl)-alpha-D-ribose 1-phosphate + adenine [RHEA:11852]

Sub-pathway: L-methionine from S-methyl-5-thio-alpha-D-ribose 1-phosphate
Step 1 of 6: S-methyl-5-thioribose-1-phosphate isomerase (EC 5.3.1.23). Genes: MRI1 (PENSOL_c012G09911, A0A1V6R7X9)
  5-(methylsulfanyl)-alpha-D-ribose 1-phosphate = 5-(methylsulfanyl)-D-ribulose 1-phosphate [RHEA:19989]
Step 2 of 6: methylthioribulose 1-phosphate dehydratase (EC 4.2.1.109). Genes: MDE1 (PENSOL_c003G10427, A0A1V6RJS2)
  5-(methylsulfanyl)-D-ribulose 1-phosphate = 5-methylsulfanyl-2,3-dioxopentyl phosphate + H2O [RHEA:15549]
Step 5 of 6: acireductone dioxygenase (Ni(2+)-requiring) (EC 1.13.11.53); acireductone dioxygenase (Fe(2+)-requiring) (EC 1.13.11.54). Genes: ADI1 (PENSOL_c009G08090, A0A1V6R9V8)
  1,2-dihydroxy-5-(methylsulfanyl)pent-1-en-3-one + O2 = 3-(methylsulfanyl)propanoate + CO + formate + 2 H(+) [RHEA:14161]
  1,2-dihydroxy-5-(methylsulfanyl)pent-1-en-3-one + O2 = 4-methylsulfanyl-2-oxobutanoate + formate + 2 H(+) [RHEA:24504]
